Organism: Clostridium saccharolyticum WM1, genome GCF_000144625.1 (Clostridia); 3 of 15 orthologous groups of one pathway present.

- NuoI, Formate hydrogenlyase subunit 6/NADH:ubiquinone oxidoreductase 23 kD subunit (chain I) (COG1143; EC 7.1.1.2): CLOSA_RS01640 (WP_013271049.1, 56 aa), CLOSA_RS07345 (WP_041708551.1, 894 aa)
- NuoF, NADH:ubiquinone oxidoreductase, NADH-binding 51 kD subunit (chain F) (COG1894; EC 7.1.1.2): CLOSA_RS17025 (WP_013273986.1, 595 aa)
- NuoE, NADH:ubiquinone oxidoreductase 24 kD subunit (chain E) (COG1905; EC 7.1.1.2): CLOSA_RS17010 (WP_013273983.1, 164 aa), CLOSA_RS17060 (WP_013273995.1, 79 aa)
Not found in this genome: NuoB (COG0377), NuoD (COG0649), NuoK (COG0713), NuoA (COG0838), NuoJ (COG0839), NuoC (COG0852), NuoH (COG1005), NuoN (COG1007), NuoM (COG1008), NuoL (COG1009), NuoG (COG1034), NDUFA12 (COG3761)

Pathway or system: NADH dehydrogenase.
